Buttiauxella agrestis DSM 9389

Carbohydrate-active enzymes of this genome, by CAZy family (locus or protein name [GenBank protein]).
Taxonomy ID: 82977
Lineage: cellular organisms; Bacteria; Pseudomonadati; Pseudomonadota; Gammaproteobacteria; Enterobacterales; Enterobacteriaceae; Buttiauxella
Glycoside Hydrolases (GH) in 71 proteins; GlycosylTransferases (GT) in 46 proteins; Polysaccharide Lyases (PL) in 6 proteins; Carbohydrate Esterases (CE) in 5 proteins; Carbohydrate-Binding Modules (CBM) in 11 proteins

GH1 (6): BADSM9389_07520 [BCG08121.1]; BADSM9389_05690 [BCG07941.1]; BADSM9389_19290 [BCG09261.1]; BADSM9389_28510 [BCG10176.1]; BADSM9389_08450 [BCG08213.1]; BADSM9389_38030 [BCG11104.1]
GH2 (3): BADSM9389_23800 (LacZ) [BCG09710.1]; BADSM9389_18360 [BCG09170.1]; BADSM9389_23090 (LacZ) [BCG09641.1]
GH3 (3): BADSM9389_24180 [BCG09748.1]; BADSM9389_28350 [BCG10160.1]; BADSM9389_25500 [BCG09879.1]
GH4 (6): BADSM9389_00200 [BCG07403.1]; BADSM9389_10830 [BCG08437.1]; BADSM9389_07940 [BCG08162.1]; BADSM9389_39270 [BCG11224.1]; BADSM9389_30330 [BCG10351.1]; BADSM9389_26540 [BCG09981.1]
GH5 (1): BADSM9389_06560 [BCG08025.1]
GH8 (1): BADSM9389_00510 [BCG07433.1]
GH13 (6): BADSM9389_21910 [BCG09523.1]; BADSM9389_01300 [BCG07512.1]; BADSM9389_21920 [BCG09524.1]; BADSM9389_05230 [BCG07895.1]; BADSM9389_16300 [BCG08967.1]; BADSM9389_20520 [BCG09384.1]
GH18 (1): BADSM9389_24890 [BCG09819.1]
GH18+CBM5 (1): BADSM9389_26150 [BCG09944.1]
GH19 (3): BADSM9389_28310 [BCG10156.1]; BADSM9389_28330 (fragment) [BCG10158.1]; BADSM9389_12860 [BCG08633.1]
GH19+CBM5 (1): BADSM9389_26110 [BCG09940.1]
GH20 (1): BADSM9389_05270 [BCG07899.1]
GH23 (5): BADSM9389_10520 (MltF) [BCG08406.1]; BADSM9389_25070 [BCG09837.1]; BADSM9389_34820 (MltC) [BCG10794.1]; BADSM9389_18300 (EmtA) [BCG09164.1]; BADSM9389_06070 [BCG07976.1]
GH23+CBM50+CBM50 (1): BADSM9389_33430 [BCG10660.1]
GH31 (3): BADSM9389_02660 [BCG07647.1]; BADSM9389_41440 [BCG11423.1]; BADSM9389_13700 [BCG08711.1]
GH32 (1): BADSM9389_07990 [BCG08167.1]
GH36 (2): BADSM9389_02370 [BCG07619.1]; BADSM9389_36400 [BCG10945.1]
GH37 (1): BADSM9389_18400 (TreA) [BCG09174.1]
GH38 (2): BADSM9389_12900 [BCG08637.1]; BADSM9389_35390 [BCG10850.1]
GH43 (1): BADSM9389_34360 [BCG10748.1]
GH43+CBM91 (1): BADSM9389_34380 [BCG10750.1]
GH63 (1): BADSM9389_18330 [BCG09167.1]
GH65 (1): BADSM9389_20590 [BCG09391.1]
GH73 (1): BADSM9389_25750 [BCG09904.1]
GH77 (1): BADSM9389_02800 [BCG07661.1]
GH78 (1): BADSM9389_28450 [BCG10170.1]
GH88 (1): BADSM9389_16920 [BCG09026.1]
GH102 (1): BADSM9389_08760 [BCG08241.1]
GH103 (2): BADSM9389_09320 [BCG08297.1]; BADSM9389_18150 [BCG09149.1]
GH105 (1): BADSM9389_17310 [BCG09065.1]
GH108 (1): BADSM9389_26130 [BCG09942.1]
GH127 (1): BADSM9389_01750 [BCG07557.1]
GH154 (1): BADSM9389_16900 [BCG09024.1]
GH186 (2): BADSM9389_26060 (MdoG) [BCG09935.1]; BADSM9389_22360 [BCG09568.1]
GHnc (3): BADSM9389_02940 [BCG07675.1]; BADSM9389_01280 [BCG07510.1]; BADSM9389_25600 [BCG09889.1]
GT2 (11): BADSM9389_26050 [BCG09934.1]; BADSM9389_18920 [BCG09226.1]; BADSM9389_14950 [BCG08836.1]; BADSM9389_14760 (WcaA) [BCG08817.1]; BADSM9389_26270 (fragment) [BCG09956.1]; BADSM9389_00470 [BCG07429.1]; BADSM9389_01590 [BCG07541.1]; BADSM9389_16600 [BCG08994.1]; BADSM9389_14800 (WcaE) [BCG08821.1]; BADSM9389_15030 [BCG08844.1]; BADSM9389_40980 [BCG11377.1]
GT4 (9): BADSM9389_16620 [BCG08996.1]; BADSM9389_41110 [BCG11390.1]; BADSM9389_01580 [BCG07540.1]; BADSM9389_14850 [BCG08826.1]; BADSM9389_16610 [BCG08995.1]; BADSM9389_14780 (WcaC) [BCG08819.1]; BADSM9389_41090 [BCG11388.1]; BADSM9389_14910 [BCG08832.1]; BADSM9389_14980 [BCG08839.1]
GT5 (1): BADSM9389_02720 (GlgA) [BCG07653.1]
GT8 (2): BADSM9389_41060 [BCG11385.1]; BADSM9389_41080 [BCG11387.1]
GT9 (3): BADSM9389_41120 [BCG11391.1]; BADSM9389_41030 [BCG11382.1]; BADSM9389_41020 [BCG11381.1]
GT19 (1): BADSM9389_33730 [BCG10685.1]
GT20 (1): BADSM9389_17020 [BCG09036.1]
GT25 (1): BADSM9389_41050 [BCG11384.1]
GT26 (1): BADSM9389_40020 [BCG11287.1]
GT28 (1): BADSM9389_34590 (MurG) [BCG10771.1]
GT30 (1): BADSM9389_41130 [BCG11392.1]
GT35 (2): BADSM9389_02730 [BCG07654.1]; BADSM9389_02790 [BCG07660.1]
GT51 (4): BADSM9389_10860 [BCG08440.1]; BADSM9389_34040 [BCG10716.1]; BADSM9389_04650 [BCG07839.1]; BADSM9389_03020 [BCG07683.1]
GT56 (1): BADSM9389_40040 [BCG11289.1]
GT83 (1): BADSM9389_18950 [BCG09229.1]
GT119 (2): BADSM9389_29690 (RodA) [BCG10288.1]; BADSM9389_34600 (FtsW) [BCG10772.1]
GT120 (1): BADSM9389_40030 [BCG11288.1]
GT121 (1): BADSM9389_41040 [BCG11383.1]
GT122 (1): BADSM9389_14970 [BCG08838.1]
GTnc (1): BADSM9389_20940 (NfrB) [BCG09426.1]
PL9 (1): BADSM9389_41930 [BCG11467.1]
PL17 (1): BADSM9389_16810 [BCG09015.1]
PL22 (2): BADSM9389_08320 [BCG08200.1]; BADSM9389_08300 [BCG08198.1]
PL38 (2): BADSM9389_16820 [BCG09016.1]; BADSM9389_16870 [BCG09021.1]
CE4 (1): BADSM9389_33150 [BCG10633.1]
CE8 (1): BADSM9389_28820 [BCG10207.1]
CE9 (2): BADSM9389_36370 [BCG10942.1]; BADSM9389_29380 [BCG10263.1]
CE11 (1): BADSM9389_34530 [BCG10765.1]
CBM34+GH13 (1): BADSM9389_32470 [BCG10565.1]
CBM48+GH13 (2): BADSM9389_02690 [BCG07650.1]; BADSM9389_02700 (GlgX) [BCG07651.1]
CBM50 (4): BADSM9389_07650 [BCG08134.1]; BADSM9389_17520 (MepM) [BCG09086.1]; BADSM9389_31400 [BCG10458.1]; BADSM9389_09290 (NlpD) [BCG08294.1]